MapMan bin: Protein modification > phosphorylation > TKL protein kinase superfamily > URK kinase families > protein kinase (URK-3)
Species: Lolium perenne
Database: MapMan bin assignment (PLAZA 5.0)
Identifier: 18.4.1.29.3
Parent bin: Protein modification > phosphorylation > TKL protein kinase superfamily > URK kinase families

Genes assigned to this bin (1):
- V3.Lp_chr2_0G2158
